L-proline degradation into L-glutamate in Meiothermus ruber DSM 1279

Class: Amino-acid degradation. Proteins placed by automatic annotation (unreviewed entries).

Sub-pathway: L-glutamate from L-proline
Step 1 of 2: proline dehydrogenase (EC 1.5.5.2). Genes: Mrub_2640 (D3PN63)
  L-proline + a quinone = (S)-1-pyrroline-5-carboxylate + a quinol + H(+) [RHEA:23784]
